Organism: Prunus avium. Proteins placed by automatic annotation (unreviewed entries).

Member: alanine--glyoxylate transaminase (EC 2.6.1.44); glycine transaminase (EC 2.6.1.4). Genes: LOC110760503 (A0A6P5SXT8)
  glyoxylate + L-alanine = glycine + pyruvate [RHEA:24248]
  glycine + 2-oxoglutarate = glyoxylate + L-glutamate [RHEA:14089]
Other members. Genes: LOC110748764 (A0A6P5RRG7), LOC110761669 (A0A6P5T144)

Pathway: C4 acid pathway (photosynthesis) in Prunus avium.
